# RNA processing > pre-mRNA splicing > U2-type-intron-specific major spliceosome > U2 small nuclear ribonucleoprotein particle (snRNP) > U2AF pre-RNA splicing auxiliary factor heterodimer > small subunit U2AF1/U2AF35

Organism: Lolium perenne
Source: MapMan bin assignment (PLAZA 5.0)

Genes assigned to this bin (3):
- V3.Lp_chr1_0G18152
- V3.Lp_chr3_0G14482
- V3.Lp_chr5_0G15574

Identifier: 16.2.1.2.11.1
Parent bin: RNA processing > pre-mRNA splicing > U2-type-intron-specific major spliceosome > U2 small nuclear ribonucleoprotein particle (snRNP) > U2AF pre-RNA splicing auxiliary factor heterodimer
